# ECM-receptor interaction - Gorilla gorilla gorilla (western lowland gorilla)
KEGG pathway ggo04512
Organism: Gorilla gorilla gorilla (western lowland gorilla) (Eukaryotes > Animals > Mammals > Primates)
Genes are placed on KEGG's reference pathway by orthology. The organism may not use every step.
Class: Environmental Information Processing > Signaling molecules and interaction

The extracellular matrix (ECM) consists of a complex mixture of structural and functional macromolecules and serves an important role in tissue and organ morphogenesis and in the maintenance of cell and tissue structure and function. Specific interactions between cells and the ECM are mediated by transmembrane molecules, mainly integrins and perhaps also proteoglycans, CD36, or other cell-surface-associated components. These interactions lead to a direct or indirect control of cellular activities such as adhesion, migration, differentiation, proliferation, and apoptosis. In addition, integrins function as mechanoreceptors and provide a force-transmitting physical link between the ECM and the cytoskeleton. Integrins are a family of glycosylated, heterodimeric transmembrane adhesion receptors that consist of noncovalently bound alpha- and beta-subunits.

## Interactions and regulation (reference wiring, genes placed by orthology)
COL1A1 group (COL1A1, COL1A2, COL2A1, COL4A5, COL4A6, COL4A2, COL4A1, COL4A4, COL4A3, COL6A5, COL6A3, COL9A2, COL9A1, 101152234 [COL6A]) activates the complex of ITGB1 + ITGA1.
LAMC1 group (LAMC1, LAMB1, LAMA2, LAMA1, LAMA3, LAMA4, LAMB2, LAMB3, LAMB4, LAMC2) activates the complex of ITGB1 + ITGA1.
COL1A1 group activates the complex of ITGA2 + ITGB1.
LAMC1 group activates the complex of ITGA2 + ITGB1.
FN1 activates the complex of ITGA8 + ITGB1.
VTN activates the complex of ITGA8 + ITGB1.
TNN group (TNN, TNR, TNC, 101147118 [TN]) activates the complex of ITGA8 + ITGB1.
The complex of NPNT + FREM2/FREM1 + FRAS1 activates the complex of ITGA8 + ITGB1.
VTN activates the complex of ITGAV + ITGB3.
FN1 activates the complex of ITGAV + ITGB3.
VWF activates the complex of ITGAV + ITGB3.
SPP1 activates the complex of ITGAV + ITGB3.
IBSP activates the complex of ITGAV + ITGB3.
DMP1 activates the complex of ITGAV + ITGB3.
MEPE activates the complex of ITGAV + ITGB3.
COL1A1 group activates CD44.
CD44 is linked to Hyaluronic acid via Hyaluronic acid.
FN1 activates CD44.
LAMC1 group activates CD44.
COL1A1 group activates SDC1/SDC4/101151335 [SDC4].
FN1 activates SDC1/SDC4/101151335 [SDC4].
CHAD activates the complex of ITGA2 + ITGB1.
LAMC1 group activates the complex of ITGA3 + ITGB1.
RELN activates the complex of ITGA3 + ITGB1.
THBS1 group (THBS1, THBS3, THBS4, COMP, THBS2) activates the complex of ITGA3 + ITGB1.
COL1A1 group activates the complex of ITGA3 + ITGB1.
TNN group activates the complex of ITGA9 + ITGB1.
SPP1 activates the complex of ITGA9 + ITGB1.
COL1A1 group activates the complex of ITGA9 + ITGB1.
LAMC1 group activates the complex of ITGA9 + ITGB1.
TNN group activates the complex of ITGAV + ITGB3.
THBS1 group activates the complex of ITGAV + ITGB3.
VTN activates the complex of ITGA2B + ITGB3.
FN1 activates the complex of ITGA2B + ITGB3.
VWF activates the complex of ITGA2B + ITGB3.
THBS1 group activates the complex of ITGA2B + ITGB3.
THBS1 group activates SDC1/SDC4/101151335 [SDC4].
TNN group activates SDC1/SDC4/101151335 [SDC4].
LAMC1 group activates SV2C/SV2B/SV2A.
FN1 activates the complex of ITGA3 + ITGB1.
FN1 activates the complex of ITGA4 + ITGB1.
SPP1 activates the complex of ITGA4 + ITGB1.
COL1A1 group activates the complex of ITGA10 + ITGB1.
COL1A1 group activates the complex of ITGA11 + ITGB1.
FN1 activates the complex of ITGAV + ITGB1.
VTN activates the complex of ITGAV + ITGB5.
IBSP activates the complex of ITGAV + ITGB5.
SPP1 activates the complex of ITGAV + ITGB5.
FN1 activates the complex of ITGB6 + ITGAV.
THBS1 group activates CD36.
VWF activates the complex of GP9 + GP1BB + GP1BA + GP5.
FN1 activates the complex of ITGA5 + ITGB1.
LAMC1 group activates the complex of ITGA6 + ITGB1.
SPP1 activates the complex of ITGAV + ITGB1.
VTN activates the complex of ITGAV + ITGB1.
DSPP activates the complex of ITGAV + ITGB1.
TNN group activates the complex of ITGB6 + ITGAV.
COL1A1 group activates the complex of ITGB8 + ITGAV.
FN1 activates the complex of ITGB8 + ITGAV.
LAMC1 group activates the complex of ITGB8 + ITGAV.
DSPP activates the complex of ITGB6 + ITGAV.
LAMC1 group activates DAG1.
HSPG2 activates DAG1.
THBS1 group activates CD47.
LAMC1 group activates the complex of ITGA7 + ITGB1.
FN1 activates the complex of ITGA4 + ITGB7.
VTN activates the complex of ITGB8 + ITGAV.
LAMC1 group activates the complex of ITGB4 + ITGA6.
HMMR is linked to Hyaluronic acid via Hyaluronic acid.

## Genes
COL1A1 (101130610): collagen alpha-1(I) chain [K06236]
COL1A2 (101142769): collagen alpha-2(I) chain [K06236]
COL2A1 (101127576): collagen alpha-1(II) chain isoform X1 [K19719]
COL4A5 (101133910): collagen alpha-5(IV) chain isoform X2 [K06237]
COL4A6 (101130790): collagen alpha-6(IV) chain [K06237]
COL4A2 (101149355): collagen alpha-2(IV) chain [K06237]
COL4A1 (101128311): collagen alpha-1(IV) chain isoform X1 [K06237]
COL4A4 (101136942): collagen alpha-4(IV) chain [K06237]
COL4A3 (101137308): collagen alpha-3(IV) chain [K06237]
COL6A5 (101142723): collagen alpha-5(VI) chain isoform X1 [K06238]
COL6A3 (101129379): collagen alpha-3(VI) chain isoform X1 [K06238]
101152234: collagen alpha-6(VI) chain [K06238]
COL9A2 (101125128): collagen alpha-2(IX) chain isoform X1 [K08131]
COL9A1 (101130631): collagen alpha-1(IX) chain isoform X1 [K08131]
LAMA2 (101141143): laminin subunit alpha-2 isoform X1 [K05637]
LAMA1 (101143230): laminin subunit alpha-1 [K05637]
LAMA3 (101132916): laminin subunit alpha-3 isoform X4 [K06240]
LAMA4 (101146642): laminin subunit alpha-4 [K06241]
LAMB1 (101134136): laminin subunit beta-1 [K05636]
LAMB2 (101131073): laminin subunit beta-2 [K06243]
LAMB3 (101147168): laminin subunit beta-3 [K06244]
LAMB4 (101134487): laminin subunit beta-4 isoform X1 [K06245]
LAMC1 (101132251): laminin subunit gamma-1 [K05635]
LAMC2 (101132608): laminin subunit gamma-2 [K06246]
CHAD (101135402): chondroadherin [K06248]
RELN (101141160): reelin [K06249; EC 3.4.21.-]
THBS1 (101135507): thrombospondin-1 [K16857]
THBS3 (101149083): thrombospondin-3 isoform X6 [K04659]
THBS4 (101128581): thrombospondin-4 [K04659]
COMP (101152032): cartilage oligomeric matrix protein [K04659]
THBS2 (101150111): thrombospondin-2 [K04659]
FN1 (101138168): fibronectin isoform X2 [K05717]
SPP1 (101139661): osteopontin isoform X1 [K06250]
VTN (101154561): vitronectin [K06251]
TNN (101150034): tenascin-N [K06252]
TNR (101152209): tenascin-R isoform X1 [K06252]
TNC (101144256): tenascin [K06252]
101147118: tenascin-X-like isoform X1 [K06252]
NPNT (101130850): nephronectin isoform X4 [K06824]
FRAS1 (101126858): extracellular matrix organizing protein FRAS1 isoform X1 [K23379]
FREM2 (101147429): FRAS1-related extracellular matrix protein 2 [K23380]
FREM1 (101147024): FRAS1-related extracellular matrix protein 1 isoform X1 [K23380]
DSPP (101138922): dentin sialophosphoprotein [K23573]
VWF (101142333): von Willebrand factor [K03900]
IBSP (101136232): bone sialoprotein 2 [K06253]
DMP1 (101135619): dentin matrix acidic phosphoprotein 1 isoform X2 [K23328]
MEPE (101136603): matrix extracellular phosphoglycoprotein isoform X2 [K26442]
HSPG2 (101138254): basement membrane-specific heparan sulfate proteoglycan core protein isoform X3 [K06255]
ITGA1 (101128466): integrin alpha-1 [K06480]
ITGA2 (101127372): integrin alpha-2 isoform X1 [K06481]
ITGA2B (101136113): integrin alpha-IIb [K06476]
ITGA3 (101147579): integrin alpha-3 isoform X1 [K06482]
ITGA4 (101139877): integrin alpha-4 isoform X2 [K06483]
ITGA5 (101134285): integrin alpha-5 [K06484]
ITGA6 (101146479): integrin alpha-6 isoform X3 [K06485]
ITGA7 (101154143): integrin alpha-7 isoform X3 [K06583]
ITGA8 (101134255): integrin alpha-8 [K06584]
ITGA9 (101138424): integrin alpha-9 [K06585]
ITGA10 (101134042): integrin alpha-10 [K06586]
ITGA11 (101143568): integrin alpha-11 [K06587]
ITGAV (101148851): integrin alpha-V [K06487]
ITGB1 (101142683): integrin beta-1 [K05719]
ITGB3 (101149719): integrin beta-3 [K06493]
ITGB4 (101141382): integrin beta-4 isoform X1 [K06525]
ITGB5 (101127698): integrin beta-5 [K06588]
ITGB6 (101135367): integrin beta-6 isoform X1 [K06589]
ITGB7 (101145271): integrin beta-7 isoform X1 [K06590]
ITGB8 (101147846): integrin beta-8 [K06591]
CD44 (101144155): CD44 antigen isoform X7 [K06256]
SDC1 (101127068): syndecan-1 isoform X1 [K06257]
SDC4 (101134236): syndecan-4 [K16338]
101151335: LOW QUALITY PROTEIN: syndecan-4-like [K16338]
SV2C (101141997): synaptic vesicle glycoprotein 2C [K06258]
SV2B (101132768): synaptic vesicle glycoprotein 2B [K06258]
SV2A (101126458): synaptic vesicle glycoprotein 2A [K06258]
CD36 (101124855): platelet glycoprotein 4 [K06259]
GP5 (101143447): platelet glycoprotein V [K06260]
GP1BA (101149379): platelet glycoprotein Ib alpha chain [K06261]
GP1BB (109024604): platelet glycoprotein Ib beta chain [K06262]
GP9 (101127834): platelet glycoprotein IX [K06263]
DAG1 (101138300): dystroglycan 1 [K06265]
CD47 (101131909): leukocyte surface antigen CD47 isoform X2 [K06266]
HMMR (101124717): hyaluronan mediated motility receptor isoform X2 [K06267]

## Compounds on the reference map, across all species
Hyaluronic acid

## Related pathways
Focal adhesion
